L-threonine biosynthesis in Elaphomyces granulatus

Class: Amino-acid biosynthesis. Proteins placed by automatic annotation (unreviewed entries).

Sub-pathway: L-threonine from L-aspartate
Step 3 of 5: homoserine dehydrogenase (EC 1.1.1.3). Genes: Egran_02256 (A0A232M0Q7)
  L-homoserine + NADP(+) = L-aspartate 4-semialdehyde + NADPH + H(+) [RHEA:15761]
Step 4 of 5: homoserine kinase (EC 2.7.1.39). Genes: Egran_00341 (A0A232M6C6)
  L-homoserine + ATP = O-phospho-L-homoserine + ADP + H(+) [RHEA:13985]

Not placed at a step:
Other members. Genes: Egran_04571 (A0A232LUA4)
